L-proline biosynthesis in Herbinix hemicellulosilytica

Class: Amino-acid biosynthesis. Proteins placed by automatic annotation (unreviewed entries).

Sub-pathway: L-glutamate 5-semialdehyde from L-glutamate
Step 1 of 2: glutamate 5-kinase (EC 2.7.2.11). Genes: proB (HHT355_1078, A0A0H5SGV3)
  L-glutamate + ATP = L-glutamyl 5-phosphate + ADP [RHEA:14877]
Step 2 of 2: glutamate-5-semialdehyde dehydrogenase (EC 1.2.1.41). Genes: proA (HHT355_1080, A0A0H5SFM6)
  L-glutamate 5-semialdehyde + phosphate + NADP(+) = L-glutamyl 5-phosphate + NADPH + H(+) [RHEA:19541]

Sub-pathway: L-proline from L-glutamate 5-semialdehyde
Step 1 of 1: pyrroline-5-carboxylate reductase (EC 1.5.1.2). Genes: proC (HHT355_1087, A0A0H5SFQ1)
  L-proline + NADP(+) = (S)-1-pyrroline-5-carboxylate + NADPH + 2 H(+) [RHEA:14109]
  L-proline + NAD(+) = (S)-1-pyrroline-5-carboxylate + NADH + 2 H(+) [RHEA:14105]
